Organism: Solanum pennellii
Source: SpennelliiCyc enzyme list, placed on PMN pathways by enzyme name (computationally predicted pathway/genome database)

Reactions in order:
1. an acyl-[acyl-carrier protein] + H2O => a fatty acid + a soluble [acyl-carrier protein] + H+ (EC 3.1.2.14)
   enzyme: acyl-[acp] thioesterase, encoded by Sopen12g002890

Genes (1): Sopen12g002890

The pathway described above is: acyl-[acyl-carrier protein] thioesterase pathway

Identifier: PWY-5142
Synonyms: acyl-ACP thioesterase pathway; acyl-[acp] thioesterase pathway
Pathway class: Fatty Acid and Lipid Biosynthesis
Linked pathways: a fatty acid -> long-chain fatty acid activation
Evidence in the reference record: computational

Summary (from the reference record of this pathway):
Acyl-ACP thioesterase releases free fatty acids from Acyl-ACPs, synthesized from de novo fatty acid biosynthesis (see fatty acid elongation -- saturated). The reaction terminates fatty acid biosynthesis. In plants, fatty acid biosynthesis occurs in the plastid and thus requires plastid-localized acyl-ACP thioesterases. The main products of acyl-ACP thioesterase are oleate (C18:0) and to a lesser extent palmitate (C16:0) in the vegetative tissues of all plants. The released free fatty acids are re-esterified to coenzyme A in the plastid envelope and exported out of plastid. There are two isoforms of acyl-ACP thioesterase, FatA and FatB. Substrate specificity of these isoforms determines the chain length and level of saturated fatty acids in plants. The highest activity of FatA is with C18:1-ACP. FatA has very low activities towards other acyl-ACPs when compared with C18:1-ACP. FatB has highest activity with C16:0-ACP. It also has significant high activity with C18:1-ACP, followed by C18:0-ACP and C16:1-ACP. Kinetics studies of FatA and FatB indicate that their substrate specificities with different acyl-ACPs came from the Kcat values, rather than from Km. Km values of the two isoforms with different substrates are similar, in the micromolar order. Domain swapping of FatA and FatB indicates the N-terminus of the isoforms determines their substrate specificities[PMID 12061798]. For those plants which predominantly accumulate medium-chain length saturated fatty acids in seeds, they evolved with specialized FatB and/or FatA thioesterases[PMID 11337402]. For example, laurate (12:0) is the predominant seed oil in coconut. Correspondingly, the medium-chain specific acyl-ACP thioesterase activity was detected in coconut seeds.
